Lactobacillus otakiensis DSM 19908 = JCM 15040 (Tjmoutinho/Lactobacillus): Propanoate metabolism
Organism: Lentilactobacillus otakiensis DSM 19908 = JCM 15040
7 reactions and 9 genes.
The model file names no subsystems; reactions are grouped by the subsystem or pathway that their identifiers have in BiGG, VMH, KEGG or MetaCyc, so a group may be only a fragment of its pathway.

- Pyruvate + D-methylmalonyl-CoA ⇌ Oxaloacetate + Propionyl-CoA in the cytosol. (S)-2-Methyl-3-oxopropanoyl-CoA:pyruvate carboxyltransferase (EC 2.1.3.1), encoded by 1423780_._4_._peg_._574.
- Pyruvate + Malonyl-CoA ⇌ Acetyl-CoA + Oxaloacetate in the cytosol. Malonyl-CoA:pyruvate carboxytransferase (EC 2.1.3.1), encoded by 1423780_._4_._peg_._574.
- Phosphate + Propionyl-CoA ⇌ CoA + Propionyl phosphate in the cytosol. propanoyl-CoA:phosphate propanoyltransferase (EC 2.3.1.-, 2.3.1.222, 2.3.1.8), encoded by 1423780_._4_._peg_._1514.
- ATP + Propionate ⇌ ADP + Propionyl phosphate in the cytosol. ATP:propanoate phosphotransferase (EC 2.7.2.1, 2.7.2.15), encoded by 1423780_._4_._peg_._1167 or 1423780_._4_._peg_._2168.
- NADP + CoA + 3-Oxopropanoate ⇌ NADPH + H+ + Malonyl-CoA in the cytosol. 3-oxopropanoate:NADP+ oxidoreductase (CoA-malonylating) (EC 1.2.1.-, 1.2.1.18, 1.2.1.75), encoded by 1423780_._4_._peg_._2279.
- NADH + H+ + Propanal ⇌ NAD + Optal in the cytosol. Propane-1,3-diol:NAD+ 1-oxidoreductase (EC 1.1.1.1, 1.1.1.202), encoded by 1423780_._4_._peg_._205.
- NAD + 2-Hydroxybutyrate ⇌ NADH + H+ + 2-Oxobutyrate in the cytosol. 2-Hydroxybutyrate:NAD+ oxidoreductase (EC 1.1.1.27), encoded by 1423780_._4_._peg_._2021 or 1423780_._4_._peg_._562 or 1423780_._4_._peg_._564.

Genes: 1423780_._4_._peg_._574, 1423780_._4_._peg_._2279, 1423780_._4_._peg_._1514, 1423780_._4_._peg_._1167, 1423780_._4_._peg_._2168, 1423780_._4_._peg_._205, 1423780_._4_._peg_._2021, 1423780_._4_._peg_._562, 1423780_._4_._peg_._564